# Phenylalanine metabolism - Talaromyces marneffei
KEGG pathway tmf00360
Organism: Talaromyces marneffei (Eukaryotes > Fungi > Ascomycetes > Eurotiomycetes)
Genes are placed on KEGG's reference pathway by orthology. The organism may not use every step.
Class: Metabolism > Amino acid metabolism

## Reactions
  (3S)-3-Hydroxyadipyl-CoA => 3-Oxoadipyl-CoA. (3S)-3-Hydroxyadipyl-CoA + NAD+ <=> 3-Oxoadipyl-CoA + NADH + H+ (R06941, EC 1.1.1.157). Catalysed by 3-hydroxybutyryl-CoA dehydrogenase: EYB26_004616.
  Phenylacetic acid => 2-Hydroxyphenylacetate. Phenylacetic acid + [Reduced NADPH---hemoprotein reductase] + Oxygen <=> 2-Hydroxyphenylacetate + [Oxidized NADPH---hemoprotein reductase] + H2O (R05487, EC 1.14.14.54). Catalysed by phenylacetate 2-hydroxylase: EYB26_004635, EYB26_004836, EYB26_006692.
  Phenylpyruvate <=> L-Phenylalanine. L-Phenylalanine + 2-Oxoglutarate <=> Phenylpyruvate + L-Glutamate (R00694, EC 2.6.1.1, 2.6.1.5, 2.6.1.57, 2.6.1.9). Catalysed by histidinol-phosphate aminotransferase: EYB26_006131; aromatic amino acid aminotransferase I / 2-aminoadipate transaminase: EYB26_001982; aspartate aminotransferase, cytoplasmic: EYB26_004776, EYB26_000287; aspartate aminotransferase, mitochondrial: EYB26_005243.
  Phenylpyruvate => 2-Hydroxyphenylacetate. Phenylpyruvate + Oxygen <=> 2-Hydroxyphenylacetate + CO2 (R01372, EC 1.13.11.27). Catalysed by 4-hydroxyphenylpyruvate dioxygenase: EYB26_001650, EYB26_004950.
  2-Phenylacetamide => Phenylacetic acid. 2-Phenylacetamide + H2O <=> Phenylacetic acid + Ammonia (R02540, EC 3.5.1.4). Catalysed by amidase: EYB26_001639, EYB26_002405, EYB26_002484, EYB26_006343, EYB26_006423, EYB26_006889, EYB26_008513, EYB26_008596, EYB26_009576, EYB26_000186.
  L-Phenylalanine => trans-Cinnamate. L-Phenylalanine <=> trans-Cinnamate + Ammonia (R00697, EC 4.3.1.24). Catalysed by phenylalanine ammonia-lyase: EYB26_001823, EYB26_006196.
  L-Phenylalanine => 2-Phenylacetamide. L-Phenylalanine + Oxygen <=> 2-Phenylacetamide + CO2 (R00698, EC 1.11.1.21). Catalysed by catalase-peroxidase: EYB26_006393.
  L-Phenylalanine => Phenethylamine. L-Phenylalanine <=> Phenethylamine + CO2 (R00699, EC 4.1.1.28). Catalysed by aromatic-L-amino-acid/L-tryptophan decarboxylase: EYB26_009175.
  Phenethylamine <=> Phenylacetaldehyde. Phenethylamine + Oxygen + H2O <=> Phenylacetaldehyde + Ammonia + Hydrogen peroxide (R02613, EC 1.4.3.21, 1.4.3.4). Catalysed by monoamine oxidase: EYB26_008434; primary-amine oxidase: EYB26_002225, EYB26_002386, EYB26_003070, EYB26_004810, EYB26_005549, EYB26_009454, EYB26_009845.
